# Other types of O-glycan biosynthesis - Aspergillus flavus
KEGG pathway afv00514
Organism: Aspergillus flavus (Eukaryotes > Fungi > Ascomycetes > Eurotiomycetes)
The steps and any description are KEGG's general ones. This genome's genes are matched to them by orthology.
Class: Metabolism > Glycan biosynthesis and metabolism

Reactions:
* Dolichyl phosphate D-mannose + [Protein]-L-serine <=> Dolichyl phosphate + G13027 (R07620, EC 2.4.1.109). Catalysed by dolichyl-phosphate-mannose-protein mannosyltransferase: AFLA_002746, AFLA_006686, AFLA_010552.
* GDP-D-mannose + G13027 <=> GDP + G10737 (R09300, EC 2.4.1.-). Catalysed by alpha 1,2-mannosyltransferase: AFLA_013943.
* GDP-D-mannose + G10737 <=> GDP + G10842 (R09301, EC 2.4.1.-). Catalysed by alpha 1,2-mannosyltransferase: AFLA_013943.
* GDP-D-mannose + G10842 <=> GDP + G10843 (R09302). Catalysed by alpha 1,3-mannosyltransferase: AFLA_012440.
* GDP-D-mannose + G10843 <=> GDP + G11055 (R09303, EC 2.4.1.-). Catalysed by alpha 1,3-mannosyltransferase: AFLA_012440.
